# NP+001099282
Organism: Rattus norvegicus (translated from human by orthology)
Identifier: NP_001099282

Regulation collected from pathway and interaction resources:
1. Phosphorylation at Ser274 by Prkaca [PhosphoSite]